One subsystem of AGORA2 Lachnospiraceae nov ERR1204044, a genome-scale metabolic model of Lachnospiraceae nov ERR1204044, version 2.01: 18 reactions and 21 genes.
Reactions are grouped by the subsystem they have in other AGORA2 strains.

1. Deoxyribokinase, EC 2.7.1.15
   ATP + 2-deoxy-D-ribose → 2-deoxy-D-ribose 5-phosphate(2-) + ADP + H+  (cytoplasm)
   Genes: ERR1204044.contigs.RAST.CDS.2011 or ERR1204044.contigs.RAST.CDS.1785 or ERR1204044.contigs.RAST.CDS.2016

2. 2-Deoxy-D-ribose-5-phosphate acetaldehyde-lyase, EC 4.1.2.4
   2-deoxy-D-ribose 5-phosphate(2-) ⇌ Acetaldehyde + Glyceraldehyde 3-phosphate  (cytoplasm)
   Genes: ERR1204044.contigs.RAST.CDS.1586

3. 2-dehydro-3-deoxy-D-gluconate-6-phosphate, EC 4.1.2.14
   2-Dehydro-3-deoxy-D-gluconate 6-phosphate ⇌ Glyceraldehyde 3-phosphate + Pyruvate  (cytoplasm)
   Genes: ERR1204044.contigs.RAST.CDS.1080 and ERR1204044.contigs.RAST.CDS.1080

4. Transaldolase, EC 2.2.1.2
   Glyceraldehyde 3-phosphate + Sedoheptulose 7-phosphate ⇌ D-Erythrose 4-phosphate + D-Fructose 6-phosphate  (cytoplasm)
   Genes: ERR1204044.contigs.RAST.CDS.2136

5. Sedoheptulose 1,7-bisphosphate D-glyceraldehyde-3-phosphate-lyase, EC 4.1.2.13
   Sedoheptulose 1,7-bisphosphate ⇌ Dihydroxyacetone phosphate + D-Erythrose 4-phosphate  (cytoplasm)
   Genes: ERR1204044.contigs.RAST.CDS.373

6. Transketolase, EC 2.2.1.1
   D-Erythrose 4-phosphate + D-xylulose 5-phosphate(2-) ⇌ D-Fructose 6-phosphate + Glyceraldehyde 3-phosphate  (cytoplasm)
   Genes: ERR1204044.contigs.RAST.CDS.2139 or ERR1204044.contigs.RAST.CDS.2138

7. Transketolase, EC 2.2.1.1
   alpha-D-Ribose 5-phosphate + D-xylulose 5-phosphate(2-) ⇌ Glyceraldehyde 3-phosphate + Sedoheptulose 7-phosphate  (cytoplasm)
   Genes: ERR1204044.contigs.RAST.CDS.2139 or ERR1204044.contigs.RAST.CDS.2138

8. ATPSedoheptulose 7-phosphate 1-phosphotransferase, EC 2.7.1.11
   ATP + Sedoheptulose 7-phosphate → ADP + H+ + Sedoheptulose 1,7-bisphosphate  (cytoplasm)
   Genes: ERR1204044.contigs.RAST.CDS.2130 or ERR1204044.contigs.RAST.CDS.434 or ERR1204044.contigs.RAST.CDS.2398 or ERR1204044.contigs.RAST.CDS.1372

9. 2-Deoxy-D-Ribose 1-Phosphate 1, 5-Phosphomutase Ec:5.4.2.7
   2-Deoxy-D-ribose 1-phosphate ⇌ 2-deoxy-D-ribose 5-phosphate(2-)  (cytoplasm)
   Genes: ERR1204044.contigs.RAST.CDS.1589

10. 6-Phosphogluconolactonase, EC 3.1.1.31
   6-phospho-D-glucono-1,5-lactone + H2O → 6-Phospho-D-gluconate + H+  (cytoplasm)
   Genes: ERR1204044.contigs.RAST.CDS.1689

11. Phosphopentomutase, EC 5.4.2.-, 5.4.2.2, 5.4.2.7
   alpha-D-Ribose 1-phosphate ⇌ alpha-D-Ribose 5-phosphate  (cytoplasm)
   Genes: ERR1204044.contigs.RAST.CDS.1589

12. Phosphoribosylpyrophosphate Synthetase, EC 2.7.6.1
   ATP + alpha-D-Ribose 5-phosphate ⇌ AMP + H+ + 5-Phospho-alpha-D-ribose 1-diphosphate  (cytoplasm)
   Genes: ERR1204044.contigs.RAST.CDS.114 or ERR1204044.contigs.RAST.CDS.701

13. Ribose-5-Phosphate Isomerase, EC 5.3.1.6
   alpha-D-Ribose 5-phosphate ⇌ D-ribulose 5-phosphate(2-)  (cytoplasm)
   Genes: ERR1204044.contigs.RAST.CDS.1874

14. Ribulose 5-Phosphate 3-Epimerase, EC 5.1.3.1
   D-ribulose 5-phosphate(2-) ⇌ D-xylulose 5-phosphate(2-)  (cytoplasm)
   Genes: ERR1204044.contigs.RAST.CDS.608

15. Ribokinase, EC 2.7.1.15
   ATP + D-ribose → ADP + H+ + alpha-D-Ribose 5-phosphate  (cytoplasm)
   Genes: ERR1204044.contigs.RAST.CDS.2016 or ERR1204044.contigs.RAST.CDS.1785 or ERR1204044.contigs.RAST.CDS.2011

16. D-Ribulokinase, EC 2.7.1.47
   ATP + D-ribulose → ADP + H+ + D-ribulose 5-phosphate(2-)  (cytoplasm)
   Genes: ERR1204044.contigs.RAST.CDS.817

17. L-ribulokinase (L-ribulose), EC 2.7.1.16
   ATP + L-Ribulose → ADP + H+ + L-Ribulose 5-phosphate  (cytoplasm)
   Genes: ERR1204044.contigs.RAST.CDS.817

18. Xylulokinase, EC 2.7.1.17
   ATP + D-xylulose → ADP + H+ + D-xylulose 5-phosphate(2-)  (cytoplasm)
   Genes: ERR1204044.contigs.RAST.CDS.521

Subsystem: Pentose phosphate pathway